7,8-dihydroneopterin triphosphate biosynthesis in Bordetella genomosp. 11

Class: Cofactor biosynthesis. Proteins placed by automatic annotation (unreviewed entries).

Sub-pathway: 7,8-dihydroneopterin triphosphate from GTP
Step 1 of 1: GTP cyclohydrolase I (EC 3.5.4.16). Genes: folE2 (CAL28_19235, A0A261UIT0), folE (CAL28_09855, A0A261UN05)
  GTP + H2O = 7,8-dihydroneopterin 3'-triphosphate + formate + H(+) [RHEA:17473]
